L-alanine degradation via transaminase pathway in Fusarium austroafricanum

Class: Amino-acid degradation. Proteins placed by automatic annotation (unreviewed entries).

Other members. Genes: F53441_4557 (A0A8H4KMX6)
